Organism: Chenopodium quinoa

Inferred computationally, by protein orthology, from the curated rice pathway; names of forms and residue numbers follow that pathway's proteins.

Steps, following the curated links (steps without a link are placed after those that make their inputs):

Step 1. feruloyl-CoA+NADPH->coniferyl aldehyde+NADP++coenzyme A
Reaction: feruloyl-CoA + NADPH => coniferyl aldehyde + NADP+ + CoA-SH
Takes place in: cytosol
Enzyme or catalyst: LOC110739964, cinnamoyl-CoA reductase (NADP+) activity (EC 1.2.1.44)
Where:
  feruloyl-CoA = trans-feruloyl-CoA
  CoA-SH = coenzyme A(4-)
Followed by: step 2

Step 2. coniferyl aldehyde+NADPH+O2->5-hydroxy-coniferaldehyde+NADP++H2O
Reaction: NADPH + O2 + H+ + coniferyl aldehyde => 5-hydroxy-coniferaldehyde + NADP+ + H2O
Takes place in: cytosol
Enzyme or catalyst: Homologues of cytochrome P450 (LOC_OS10G36848.1), monooxygenase activity
Where:
  Homologues of cytochrome P450 (LOC_OS10G36848.1) = any of LOC110717956, AUR62005334, LOC110685879, LOC110738644

Step 3. 4-coumaroyl-CoA+coumaroyl-CoA+NADPH->coumaraldehyde+NADP++coenzyme A
Reaction: 4-coumaroyl-CoA + coumaroyl-CoA + NADPH + H+ => coumaraldehyde + NADP+ + CoA-SH
Takes place in: cytosol
Enzyme or catalyst: LOC110739964, cinnamoyl-CoA reductase (NADP+) activity (EC 1.2.1.44)

Genes (5): AUR62005334, LOC110685879, LOC110717956, LOC110738644, LOC110739964

These steps make up the pathway: Phenylpropanoid biosynthesis
Plant Reactome R-CQI-1119316; GO: phenylpropanoid biosynthetic process (GO:0009699)

Part of: Secondary metabolism